DNA damage response > DNA repair polymerase activities > DNA polymerase theta (TEB)
Durio zibethinus, MapMan bin assignment (PLAZA 5.0)

Identifier: 14.2.2
Parent bin: DNA damage response > DNA repair polymerase activities

Genes assigned to this bin (1):
- Duzib150G0348
